AGORA2 Staphylococcus haemolyticus R1P1: Galactose metabolism
Organism: Staphylococcus haemolyticus R1P1
6 reactions and 10 genes.

1. 6-phospho-beta-galactosidase, EC 3.2.1.85
   Water + Lactose 6-phosphate <-> 6-Phospho-D-galactose + beta D-glucose  (cytosol)
   Genes: WP_011275160.1 or O5S_RS0111370
   MetaNetX MNXR59466

2. galactose-6-phosphate isomerase, EC 5.3.1.26
   6-Phospho-D-galactose <-> D-Tagatose 6-phosphate  (cytosol)
   Genes: O5S_RS0111340 or O5S_RS0111345
   MetaNetX MNXR55526

3. 2-dehydro-3-deoxy-6-phosphogalactonate aldolase, EC 4.1.2.21
   2-Dehydro-3-deoxy-D-galactonate 6-phosphate <-> Glyceraldehyde 3-phosphate + Pyruvate  (cytosol)
   Genes: O5S_RS0109335 or folB
   MetaNetX MNXR55208

4. Tagatose-bisphosphate aldolase, EC 4.1.2.40
   D-Tagatose 1,6-biphosphate <-> Dihydroxyacetone phosphate + Glyceraldehyde 3-phosphate  (cytosol)
   Genes: O5S_RS0111355
   MetaNetX MNXR51075

5. UTP-Glucose-1-Phosphate Uridylyltransferase, EC 2.7.7.9
   D-Glucose 1-phosphate + proton + UTP <-> Diphosphate + UDPglucose  (cytosol)
   Genes: O5S_RS0103045 or galU
   MetaNetX MNXR69105

6. UDPglucose 4-Epimerase, EC 5.1.3.2
   UDPglucose <-> UDP-D-galactose(2-)  (cytosol)
   Genes: EQ029_RS10935
   KEGG R00291; MetaNetX MNXR105057